Pathway: Styrene degradation - Eggerthella lenta
KEGG pathway ele00643
Organism: Eggerthella lenta (Prokaryotes > Bacteria > Actinomycetota > Eggerthella)
Genes are placed on KEGG's reference pathway by orthology. The organism may not use every step.
Class: Metabolism > Xenobiotics biodegradation and metabolism

[Reactions]
Acrylamide => Acrylic acid. Acrylic acid + Ammonia <=> Acrylamide + H2O (R05551, EC 3.5.1.4). Catalysed by amidase: Elen_0762, Elen_2928, Elen_2995.
2-Phenylacetamide => Phenylacetic acid. 2-Phenylacetamide + H2O <=> Phenylacetic acid + Ammonia (R02540, EC 3.5.1.4). Catalysed by amidase: Elen_0762, Elen_2928, Elen_2995.
